Osbpl9
Organism: Mus musculus (translated from human by orthology)
Identifier: E9PXZ2

Regulation collected from pathway and interaction resources:
- Ar (Androgen receptor) regulates transcription of Osbpl9 [HTRIdb; PMID 20610535]
- Foxp3 (Forkhead box protein P3) regulates transcription of Osbpl9 [HTRIdb; PMID 20554955]
- Binding partners, no direction known: Osbpl10 [HINT, IntAct; PMID 19615732, 22906437]; Osbpl11 [HINT, IntAct; PMID 19615732, 20599956, 22906437, 35271311]; Vapa [ELM, HINT, Lit-BM-17; PMID 15212954, 17804640, 19615732, 33961781, 35271311, 25681634, 26496610]; Vapb [ELM, HINT; PMID 15212954, 17804640, 19615732, 23736259, 33961781, 35271311]